Organism: Allobosea lupini. Proteins placed by automatic annotation (unreviewed entries).

Member: anhydro-N-acetylmuramic acid kinase (EC 2.7.1.170). Genes: anmK (SAMN04515666_104129, A0A1H7QTT0)
  1,6-anhydro-N-acetyl-beta-muramate + ATP + H2O = N-acetyl-D-muramate 6-phosphate + ADP + H(+) [RHEA:24952]

Pathway: peptidoglycan recycling (cell wall biogenesis) in Allobosea lupini.
